# Citrate cycle (TCA cycle) - Bifidobacterium canis SY61
KEGG pathway bfca00020
Organism: Bifidobacterium canis SY61
Genes are placed on KEGG's reference pathway by orthology. The organism may not use every step.
Only part of this genome's gene assignments is listed here.
Class: Metabolism > Carbohydrate metabolism

The citrate cycle (TCA cycle, Krebs cycle) is an important aerobic pathway for the final steps of the oxidation of carbohydrates and fatty acids. The cycle starts with acetyl-CoA, the activated form of acetate, derived from glycolysis and pyruvate oxidation for carbohydrates and from beta oxidation of fatty acids. The two-carbon acetyl group in acetyl-CoA is transferred to the four-carbon compound of oxaloacetate to form the six-carbon compound of citrate. In a series of reactions two carbons in citrate are oxidized to CO2 and the reaction pathway supplies NADH for use in the oxidative phosphorylation and other metabolic processes. The pathway also supplies important precursor metabolites including 2-oxoglutarate. At the end of the cycle the remaining four-carbon part is transformed back to oxaloacetate. According to the genome sequence data, many organisms seem to lack genes for the full cycle, but contain genes for specific segments.

Reactions:
- Succinyl-CoA <=> Succinate. ATP + Succinate + CoA <=> ADP + Orthophosphate + Succinyl-CoA (R00405, EC 6.2.1.5). Catalysed by succinyl-CoA synthetase alpha subunit: sucD (BCSY61_00790); succinyl-CoA synthetase beta subunit: sucC (BCSY61_00780).
